# Arginine and proline metabolism - Neodiprion virginianus
KEGG pathway nvg00330
Organism: Neodiprion virginianus (Eukaryotes > Animals > Insects > Hymenoptera)
Derived from the reference map by orthology, which does not show that the pathway is active here.
Only part of this genome's gene assignments is listed here.
Class: Metabolism > Amino acid metabolism

Polyamine biosynthesis, arginine => ornithine => putrescine (module M00134, complete in this genome):
1) L-Arginine => L-Ornithine. L-Arginine + H2O <=> L-Ornithine + Urea (R00551, EC 3.5.3.1). Catalysed by arginase: arg (124307365).
2) L-Ornithine => Putrescine. L-Ornithine <=> Putrescine + CO2 (R00670, EC 4.1.1.17). Catalysed by ornithine decarboxylase: 124297227, 124298782.

Proline biosynthesis, glutamate => proline (module M00015, complete in this genome):
1) L-Glutamate => L-Glutamyl 5-phosphate. ATP + L-Glutamate <=> ADP + L-Glutamyl 5-phosphate (R00239, EC 2.7.2.11). Catalysed by delta-1-pyrroline-5-carboxylate synthetase: P5CS (124306852).
2) L-Glutamyl 5-phosphate => L-Glutamate 5-semialdehyde. L-Glutamate 5-semialdehyde + Orthophosphate + NADP+ <=> L-Glutamyl 5-phosphate + NADPH + H+ (R03313, EC 1.2.1.41). Catalysed by delta-1-pyrroline-5-carboxylate synthetase: P5CS.
3) L-Glutamate 5-semialdehyde <=> (S)-1-Pyrroline-5-carboxylate. L-Glutamate 5-semialdehyde <=> (S)-1-Pyrroline-5-carboxylate + H2O (R03314). Non-enzymatic.
4) (S)-1-Pyrroline-5-carboxylate <=> L-Proline. Reaction R01251.

Proline degradation, proline => glutamate (module M00970, complete in this genome):
1) L-Proline => (S)-1-Pyrroline-5-carboxylate. L-Proline + Quinone <=> (S)-1-Pyrroline-5-carboxylate + Hydroquinone (R01253, EC 1.5.5.2). Catalysed by proline dehydrogenase: slgA (124300975).
2) (S)-1-Pyrroline-5-carboxylate <=> L-Glutamate 5-semialdehyde. L-Glutamate 5-semialdehyde <=> (S)-1-Pyrroline-5-carboxylate + H2O (R03314). Non-enzymatic.
3) L-Glutamate 5-semialdehyde => L-Glutamate. L-Glutamate 5-semialdehyde + NADP+ + H2O <=> L-Glutamate + NADPH + H+ (R13148, EC 1.2.1.88). Catalysed by 1-pyrroline-5-carboxylate dehydrogenase: P5CDh1 (124301945).

Polyamine biosynthesis, arginine => agmatine => putrescine => spermidine (module M00133, partly present):
1) L-Arginine => Agmatine. Reaction R00566.
2) Agmatine => Putrescine. Reaction R01157.
3) New starting compound: S-Adenosyl-L-methionine => S-Adenosylmethioninamine. S-Adenosyl-L-methionine + H+ <=> S-Adenosylmethioninamine + CO2 (R00178, EC 4.1.1.50). Catalysed by S-adenosylmethionine decarboxylase: SamDC (124299795).
4) S-Adenosylmethioninamine + Putrescine => Spermidine. S-Adenosylmethioninamine + Putrescine <=> 5'-Methylthioadenosine + Spermidine (R01920, EC 2.5.1.16). Catalysed by spermidine synthase: SpdS (124304126).

GABA biosynthesis, eukaryotes, putrescine => GABA (module M00135, partly present):
1) Putrescine => N-Acetylputrescine. Reaction R01156.
2) N-Acetylputrescine => N4-Acetylaminobutanal. N-Acetylputrescine + H2O + Oxygen <=> N4-Acetylaminobutanal + Ammonia + Hydrogen peroxide (R04025, EC 1.4.3.4). Catalysed by monoamine oxidase: 124299191.
3) N4-Acetylaminobutanal => 4-Acetamidobutanoate. N4-Acetylaminobutanal + NAD+ + H2O <=> 4-Acetamidobutanoate + NADH + H+ (R05050, EC 1.2.1.3). Catalysed by aldehyde dehydrogenase family 7 member A1: Aldh7A1 (124305901).
4) 4-Acetamidobutanoate => 4-Aminobutanoate. Reaction R01987.

Further reactions:
  L-Ornithine <=> L-Glutamate 5-semialdehyde. L-Ornithine + 2-Oxoglutarate <=> L-Glutamate 5-semialdehyde + L-Glutamate (R00667, EC 2.6.1.13). Catalysed by ornithine--oxo-acid transaminase: 124307101.
  L-Arginine => N(omega)-Hydroxyarginine. L-Arginine + Oxygen + NADPH + H+ <=> N(omega)-Hydroxyarginine + NADP+ + H2O (R00558, EC 1.14.13.39). Catalysed by nitric-oxide synthase, brain: Nos (124298253).
  N(omega)-Hydroxyarginine => Nitric oxide. NADPH + 2 N(omega)-Hydroxyarginine + 2 Oxygen + H+ <=> NADP+ + 2 Nitric oxide + 2 L-Citrulline + 2 H2O (R00111, EC 1.14.13.39). Catalysed by nitric-oxide synthase, brain: Nos.
  4-Aminobutanoate => Homocarnosine. Homocarnosine + H2O <=> 4-Aminobutanoate + L-Histidine (R01992, EC 3.4.13.18). Catalysed by cytosolic nonspecific dipeptidase: Cndp2 (124298765).
  4-Aminobutyraldehyde => 4-Aminobutanoate. 4-Aminobutyraldehyde + NADP+ + H2O <=> 4-Aminobutanoate + NADPH + H+ (R01986, EC 1.2.1.3). Catalysed by aldehyde dehydrogenase family 7 member A1: Aldh7A1.
  4-Aminobutyraldehyde => 4-Aminobutanoate. 4-Aminobutyraldehyde + NAD+ + H2O <=> 4-Aminobutanoate + NADH + H+ (R02549, EC 1.2.1.3). Catalysed by aldehyde dehydrogenase family 7 member A1: Aldh7A1.
  S-Adenosylmethioninamine + Spermidine => Spermine. S-Adenosylmethioninamine + Spermidine <=> 5'-Methylthioadenosine + Spermine (R02869, EC 2.5.1.22). Catalysed by spermine synthase: Sms (124307559).
  Spermine => Spermidine. Spermine + Oxygen + H2O <=> Spermidine + 3-Aminopropanal + Hydrogen peroxide (R09076, EC 1.5.3.16). Catalysed by spermine oxidase: 124299139.
  L-Glutamate 5-semialdehyde => L-Glutamate. L-Glutamate 5-semialdehyde + NAD+ + H2O <=> L-Glutamate + NADH + H+ (R00245, EC 1.2.1.88). Catalysed by 1-pyrroline-5-carboxylate dehydrogenase: P5CDh1.
  (S)-1-Pyrroline-5-carboxylate => L-Glutamate. (S)-1-Pyrroline-5-carboxylate + NAD+ + 2 H2O <=> L-Glutamate + NADH + H+ (R00707, EC 1.2.1.88). Catalysed by 1-pyrroline-5-carboxylate dehydrogenase: P5CDh1.
  L-Proline => Hydroxyproline. L-Proline + 2-Oxoglutarate + Oxygen <=> Hydroxyproline + Succinate + CO2 (R01252, EC 1.14.11.2). Catalysed by prolyl 4-hydroxylase: PH4alphaEFB (124296725).
  L-4-Hydroxyglutamate semialdehyde => L-erythro-4-Hydroxyglutamate. L-erythro-4-Hydroxyglutamate + NADH + H+ <=> L-4-Hydroxyglutamate semialdehyde + NAD+ + H2O (R05051, EC 1.2.1.88). Catalysed by 1-pyrroline-5-carboxylate dehydrogenase: P5CDh1.
  L-erythro-4-Hydroxyglutamate => (4R)-4-Hydroxy-2-oxoglutarate. L-erythro-4-Hydroxyglutamate + 2-Oxoglutarate <=> (4R)-4-Hydroxy-2-oxoglutarate + L-Glutamate (R05052, EC 2.6.1.1). Catalysed by aspartate aminotransferase, cytoplasmic: Got1 (124303505); aspartate aminotransferase, mitochondrial: Got2 (124297600).
  L-1-Pyrroline-3-hydroxy-5-carboxylate => L-erythro-4-Hydroxyglutamate. L-1-Pyrroline-3-hydroxy-5-carboxylate + NAD+ + 2 H2O <=> L-erythro-4-Hydroxyglutamate + NADH + H+ (R04444, EC 1.2.1.88). Catalysed by 1-pyrroline-5-carboxylate dehydrogenase: P5CDh1.
  L-1-Pyrroline-3-hydroxy-5-carboxylate => L-erythro-4-Hydroxyglutamate. L-1-Pyrroline-3-hydroxy-5-carboxylate + NADP+ + 2 H2O <=> L-erythro-4-Hydroxyglutamate + NADPH + H+ (R04445, EC 1.2.1.88). Catalysed by 1-pyrroline-5-carboxylate dehydrogenase: P5CDh1.
  D-Proline => 1-Pyrroline-2-carboxylate. D-Proline + Oxygen <=> 1-Pyrroline-2-carboxylate + Hydrogen peroxide (R02894, EC 1.4.3.3). Catalysed by D-amino-acid oxidase: Daao2 (124306880).

Modules complete in this genome:
  Polyamine biosynthesis, arginine => ornithine => putrescine (M00134)
  Proline biosynthesis, glutamate => proline (M00015)
  Proline degradation, proline => glutamate (M00970)
  Proline metabolism (M00972)
